Organism: Marchantia polymorpha
Source: MapMan bin assignment (MapMan store resource 538)

Genes assigned to this bin (1):
- mapoly0061s0099

MapMan bin: Coenzyme metabolism > biotin biosynthesis > bifunctional diaminopelargonic acid (DAPA) aminotransferase and dethiobiotin synthetase
Identifier: 7.6.2
Parent bin: Coenzyme metabolism > biotin biosynthesis
